Ether lipid metabolism in Burkholderia multivorans (strain ATCC 17616 / 249)
Subsystem of Path2Models BMID000000142843, a genome-scale metabolic model of Burkholderia multivorans (strain ATCC 17616 / 249). It holds 3 reactions and 7 genes.
The model assigns no subsystems; reactions are grouped by the KEGG pathway of their KEGG reaction, so a group may be only a fragment of its pathway. Arrows are two-way because the pipeline did not curate directions.

1. 1-Acyl-glycerone-3-phosphate:long-chain-alcohol O-3-phospho-2-oxopropanyltransferase, EC 2.5.1.26
   1-acylglycerone 3-phosphate + fatty alcohol ⇌ Long-chain acid anion + O-alkylglycerone phosphate  (intracellular)
   Genes: BMULJ_03934

2. Plasmenylethanolamine ethanolamine phosphohydrolase, EC 3.1.4.3
   H(+) + phosphoethanolamine + 1-O-(alk-1-enyl)-2-O-acylglycerol ⇌ 1-(alk-1-enyl)-2-acyl-sn-glycero-3-phosphoethanolamine + H2O  (intracellular)
   Genes: BMULJ_00283 or BMULJ_01106 or BMULJ_01327 or BMULJ_04234 or BMULJ_05254 or BMULJ_05436

3. R07384, EC 2.7.8.1
   H(+) + 1-(alk-1-enyl)-2-acyl-sn-glycero-3-phosphoethanolamine + CMP ⇌ 1-O-(alk-1-enyl)-2-O-acylglycerol + CDP-ethanolamine(1-)  (intracellular)
   Genes: BMULJ_00283 or BMULJ_01106 or BMULJ_01327 or BMULJ_04234 or BMULJ_05254 or BMULJ_05436

Genes: BMULJ_03934, BMULJ_00283, BMULJ_01106, BMULJ_01327, BMULJ_04234, BMULJ_05254, BMULJ_05436